Carbohydrate-active enzymes of one genome, by CAZy family (locus or protein name [GenBank protein]).
Glycoside Hydrolases (GH) in 35 proteins; GlycosylTransferases (GT) in 51 proteins; Carbohydrate Esterases (CE) in 4 proteins; Carbohydrate-Binding Modules (CBM) in 7 proteins

GH3 (2): OCUBac02_24480 [BCB19554.1]; OCUBac02_41120 (BglX) [BCB21218.1]
GH5 (2): OCUBac02_18720 [BCB18978.1]; OCUBac02_41010 [BCB21207.1]
GH10 (1): OCUBac02_02570 (XynA) [BCB17363.1]
GH13 (2): OCUBac02_09900 (GlgY) (fragment) [BCB18096.1]; OCUBac02_09890 [BCB18095.1]
GH15 (1): OCUBac02_38920 [BCB20998.1]
GH19 (1): OCUBac02_10910 [BCB18197.1]
GH23 (8): OCUBac02_23190 [BCB19425.1]; OCUBac02_32550 [BCB20361.1]; OCUBac02_22750 [BCB19381.1]; OCUBac02_33920 (fragment) [BCB20498.1]; OCUBac02_19310 [BCB19037.1]; OCUBac02_49220 [BCB22028.1]; OCUBac02_53550 [BCB22461.1]; OCUBac02_49780 [BCB22084.1]
GH24 (1): OCUBac02_09660 [BCB18072.1]
GH25 (2): OCUBac02_24110 [BCB19517.1]; OCUBac02_24120 [BCB19518.1]
GH77 (1): OCUBac02_09920 [BCB18098.1]
GH88 (1): OCUBac02_45440 [BCB21650.1]
GH102 (1): OCUBac02_03020 [BCB17408.1]
GH103 (2): OCUBac02_17630 [BCB18869.1]; OCUBac02_12420 (MltB) [BCB18348.1]
GH186 (5): OCUBac02_05010 (Opgd_1) [BCB17607.1]; OCUBac02_05670 (MdoD) [BCB17673.1]; OCUBac02_09820 (Opgd_2) [BCB18088.1]; OCUBac02_41110 (Opgg_2) [BCB21217.1]; OCUBac02_28100 (Opgg_1) [BCB19916.1]
GT1 (3): OCUBac02_30660 [BCB20172.1]; OCUBac02_11680 [BCB18274.1]; OCUBac02_11810 [BCB18287.1]
GT2 (12): OCUBac02_01170 [BCB17223.1]; OCUBac02_28110 (Opgh_2) [BCB19917.1]; OCUBac02_31300 [BCB20236.1]; OCUBac02_21420 [BCB19248.1]; OCUBac02_36470 (fragment) [BCB20753.1]; OCUBac02_20900 (WbbL) [BCB19196.1]; OCUBac02_31230 [BCB20229.1]; OCUBac02_16320 (Opgh_1) [BCB18738.1]; OCUBac02_06420 [BCB17748.1]; OCUBac02_17060 [BCB18812.1]; OCUBac02_02550 [BCB17361.1]; OCUBac02_40930 [BCB21199.1]
GT4 (17): OCUBac02_31580 [BCB20264.1]; OCUBac02_36670 [BCB20773.1]; OCUBac02_20480 (GtrA) [BCB19154.1]; OCUBac02_29750 [BCB20081.1]; OCUBac02_11700 [BCB18276.1]; OCUBac02_06470 (WgeG) [BCB17753.1]; OCUBac02_06440 (WgeD) [BCB17750.1]; OCUBac02_18710 [BCB18977.1]; OCUBac02_18700 [BCB18976.1]; OCUBac02_06370 (WgcA) [BCB17743.1]; OCUBac02_08420 [BCB17948.1]; OCUBac02_11800 [BCB18286.1]; OCUBac02_16290 [BCB18735.1]; OCUBac02_42500 [BCB21356.1]; OCUBac02_40990 [BCB21205.1]; OCUBac02_42510 [BCB21357.1]; OCUBac02_40980 [BCB21204.1]
GT5 (1): OCUBac02_09950 (GlgA) [BCB18101.1]
GT19 (1): OCUBac02_26960 (LpxB) [BCB19802.1]
GT20 (1): OCUBac02_38900 (OtsA) [BCB20996.1]
GT21 (1): OCUBac02_36590 [BCB20765.1]
GT26 (1): OCUBac02_02600 [BCB17366.1]
GT28 (1): OCUBac02_19450 (MurG) [BCB19051.1]
GT30 (1): OCUBac02_37590 (KdtA) [BCB20865.1]
GT35 (2): OCUBac02_09980 (Glgp_1) [BCB18104.1]; OCUBac02_14970 (Glgp_2) [BCB18603.1]
GT51 (6): OCUBac02_36280 [BCB20734.1]; OCUBac02_30030 (MrcA) [BCB20109.1]; OCUBac02_12720 (MtgA) [BCB18378.1]; OCUBac02_08620 [BCB17968.1]; OCUBac02_49390 [BCB22045.1]; OCUBac02_46140 (PbpC) [BCB21720.1]
GT119 (1): OCUBac02_19440 (FtsW) [BCB19050.1]
GTnc (3): OCUBac02_29760 [BCB20082.1]; OCUBac02_37000 [BCB20806.1]; OCUBac02_42520 (fragment) [BCB21358.1]
CE4 (1): OCUBac02_20310 [BCB19137.1]
CE9 (2): OCUBac02_10280 [BCB18134.1]; OCUBac02_04550 (NagA) (fragment) [BCB17561.1]
CE11 (1): OCUBac02_19540 (LpxC) [BCB19060.1]
CBM48+GH13 (5): OCUBac02_09970 [BCB18103.1]; OCUBac02_09930 (Glgb1) [BCB18099.1]; OCUBac02_14950 [BCB18601.1]; OCUBac02_14960 (GlgX) [BCB18602.1]; OCUBac02_09960 [BCB18102.1]
CBM50 (2): OCUBac02_20370 [BCB19143.1]; OCUBac02_24580 [BCB19564.1]

This is Bosea sp. ANAM02.